CDKN1A: predicted functional interactions
Reactome functional interaction network. Organism: Homo sapiens.

- CDKN1A has a predicted functional interaction (classifier score) with CCNA2 (0.92), CCNB1 (0.96), CDK1 (0.95), CDK3 (0.92), CDK5 (0.92), CDKN1B (0.96), CHEK1 (0.91), CKS2 (0.89), FOXO1 (0.93), GADD45A (0.88), GADD45G (0.91), LATS2 (0.88), MAP3K5 (0.88), MAPK14 (0.89), MAPK8 (0.91), MDM2 (0.93), MDM4 (0.92), MYC (0.88), PARP1 (0.92), PCNA (0.98), PIM1 (0.88), SMAD3 (0.92), STK11 (0.89), STUB1 (0.88).